# Cobalamin transport and metabolism - Pseudorhizobium banfieldiae
KEGG pathway rht04980
Organism: Pseudorhizobium banfieldiae (Prokaryotes > Bacteria > Alphaproteobacteria > Pseudorhizobium)
Derived from the reference map by orthology, which does not show that the pathway is active here.
Class: Organismal Systems > Digestive system

## Interactions and regulation (reference wiring, genes placed by orthology)
- Key: -> activation, -| inhibition, => induced expression, =| repressed expression, --- binding, -+- dissociation, ..> indirect effect, -/- lost interaction, ... state change.
- NT26_3411 [MMAB] -> Cob(II)alamin (binding/association)
- Cobamide coenzyme -> bhbA

## Genes
- NT26_3411: putative ATP:cob(I)alamin adenosyltransferase, monofunctional PduO type [K00798; EC 2.5.1.17]
- bhbA (NT26_3935): Methylmalonyl-CoA mutase [K01847; EC 5.4.99.2]
- metH (NT26_2199): B12-dependent homocysteine-N5-methyltetrahydrofolate transmethylase [K00548; EC 2.1.1.13]
